Organism: Geodermatophilaceae bacterium NBWT11, genome GCA_014218215.1 (Actinomycetota); 10 of 14 orthologous groups of one pathway present.

- GlnS, Glutamyl-tRNA synthetase (COG0008; EC 6.1.1.17): F1C76_03610 (QNG35798.1, 495 aa)
  tRNA(Glu) + L-glutamate + ATP = L-glutamyl-tRNA(Glu) + AMP + diphosphate
- HemA, Glutamyl-tRNA reductase (COG0373; EC 1.2.1.70): F1C76_06020 (QNG36204.1, 458 aa)
  (S)-4-amino-5-oxopentanoate + tRNA(Glu) + NADP(+) = L-glutamyl-tRNA(Glu) + NADPH + H(+)
- HemL, Glutamate-1-semialdehyde aminotransferase (COG0001; EC 5.4.3.8): F1C76_05995 (QNG36199.1, 452 aa), F1C76_09395 (QNG39130.1, 389 aa)
  (S)-4-amino-5-oxopentanoate = 5-aminolevulinate
- HemB, Delta-aminolevulinic acid dehydratase (porphobilinogen synthase) (COG0113; EC 4.2.1.24): F1C76_06005 (QNG36201.1, 329 aa)
  2 5-aminolevulinate = porphobilinogen + 2 H2O + H(+)
- HemC, Porphobilinogen deaminase (COG0181; EC 2.5.1.61): F1C76_06015 (QNG36203.1, 310 aa)
  4 porphobilinogen + H2O = hydroxymethylbilane + 4 NH4(+)
- HemD, Uroporphyrinogen-III synthase (COG1587; EC 4.2.1.75): F1C76_06010 (QNG36202.1, 519 aa), F1C76_19570 (QNG39396.1, 295 aa)
  hydroxymethylbilane = uroporphyrinogen III + H2O
- HemE, Uroporphyrinogen-III decarboxylase (COG0407; EC 4.1.1.37): F1C76_01210 (QNG35411.1, 376 aa)
  uroporphyrinogen III + 4 H(+) = coproporphyrinogen III + 4 CO2
- HemY, Protoporphyrinogen IX oxidase (COG1232; EC 1.3.3.4): F1C76_01205 (QNG35410.1, 453 aa)
  protoporphyrinogen IX + 3 O2 = protoporphyrin IX + 3 H2O2
- HemH, Protoheme ferro-lyase (ferrochelatase) (COG0276; EC 4.99.1.1): F1C76_00550 (QNG35296.1, 377 aa)
- CysG2, Siroheme synthase (precorrin-2 oxidase/ferrochelatase domain) (COG1648; EC 1.3.1.76): F1C76_12830 (QNG37345.1, 411 aa)
  precorrin-2 + NAD(+) = sirohydrochlorin + NADH + 2 H(+)
Not found in this genome: HemF (COG0408), HemN (COG0635), FldA (COG0716), HemJ (COG1981)

Pathway or system: Heme biosynthesis.
